Organism: Aquifex aeolicus VF5. Proteins placed by automatic annotation (unreviewed entries).

Member: coproporphyrinogen III oxidase (coproporphyrin-forming) (EC 1.3.3.15). Genes: hemG (aq_2015, O67814)
  coproporphyrinogen III + 3 O2 = coproporphyrin III + 3 H2O2 [RHEA:43436]

Pathway: protoheme biosynthesis (porphyrin-containing compound metabolism) in Aquifex aeolicus VF5.
